One subsystem of EMBL GEMs Herbiconiux ginsengi CGMCC 4 3491, a genome-scale metabolic model of Herbiconiux ginsengi CGMCC 4 3491: 6 reactions and 5 genes.
The model file names no subsystems; reactions are grouped by the subsystem or pathway that their identifiers have in BiGG, VMH, KEGG or MetaCyc, so a group may be only a fragment of its pathway.

1. Lysine oxygenase, EC 1.13.12.2
   L-Lysine + O2 -> CO2 + H+ + H2O + 5-Aminopentanamide  (cytosol)

2. APENTAMAH, EC 3.5.1.30
   H2O + 5-Aminopentanamide -> 5-Aminopentanoate + Ammonia  (cytosol)

3. 5-aminopentanoate:2-oxoglutarate aminotransferase, EC 2.6.1.48
   2-Oxoglutarate + 5-Aminopentanoate <-> L-Glutamate + 5-Oxopentanoate  (cytosol)
   Genes: WP_092555876.1

4. Glutarate-semialdehyde:NAD+ oxidoreductase, EC 1.2.1.20
   H2O + NAD+ + 5-Oxopentanoate -> 2 H+ + NADH + Glutarate  (cytosol)
   Genes: WP_092547639.1 or WP_092551621.1 or WP_092555534.1

5. Glutaryl-CoA synthetase, EC 6.2.1.6
   ATP + CoA + Glutarate -> ADP + Phosphate + Glutaryl-CoA  (cytosol)

6. Glutaryl-CoA dehydrogenase (citosol), EC 1.3.99.7
   FAD + H+ + Glutaryl-CoA -> Crotonoyl-CoA + CO2 + FADH2  (cytosol)
   Genes: WP_092553714.1

Genes: WP_092555876.1, WP_092553714.1, WP_092547639.1, WP_092551621.1, WP_092555534.1

Subsystem: Lysine metabolism